Organism: Devosia limi DSM 17137. Proteins placed by automatic annotation (unreviewed entries).

Sub-pathway: cob(II)yrinate a,c-diamide from precorrin-2 (aerobic route)
Step 9 of 10: hydrogenobyrinic acid a,c-diamide synthase (glutamine-hydrolyzing) (EC 6.3.5.9). Genes: cobB (VW29_06545, A0A0F5LVG1)
  hydrogenobyrinate + 2 L-glutamine + 2 ATP + 2 H2O = hydrogenobyrinate a,c-diamide + 2 L-glutamate + 2 ADP + 2 phosphate + 2 H(+) [RHEA:12544]

Sub-pathway: adenosylcobalamin from cob(II)yrinate a,c-diamide
Step 2 of 7: corrinoid adenosyltransferase (EC 2.5.1.17). Genes: VW29_06725 (A0A0F5LSC5)
  2 cob(II)yrinate a,c diamide + reduced [electron-transfer flavoprotein] + 2 ATP = 2 adenosylcob(III)yrinate a,c-diamide + 2 triphosphate + oxidized [electron-transfer flavoprotein] + 3 H(+) [RHEA:11528]
  2 cob(II)alamin + reduced [electron-transfer flavoprotein] + 2 ATP = 2 adenosylcob(III)alamin + 2 triphosphate + oxidized [electron-transfer flavoprotein] + 3 H(+) [RHEA:28671]
Step 2 of 7: corrinoid adenosyltransferase (EC 2.5.1.17). Genes: VW29_06510 (A0A0F5LU16)
  2 cob(II)alamin + reduced [electron-transfer flavoprotein] + 2 ATP = 2 adenosylcob(III)alamin + 2 triphosphate + oxidized [electron-transfer flavoprotein] + 3 H(+) [RHEA:28671]
  2 cob(II)yrinate a,c diamide + reduced [electron-transfer flavoprotein] + 2 ATP = 2 adenosylcob(III)yrinate a,c-diamide + 2 triphosphate + oxidized [electron-transfer flavoprotein] + 3 H(+) [RHEA:11528]
Step 5 of 7: adenosylcobinamide-phosphate guanylyltransferase (EC 2.7.7.62); adenosylcobinamide kinase (EC 2.7.1.156). Genes: VW29_06560 (A0A0F5LVH6)
  adenosylcob(III)inamide phosphate + GTP + H(+) = adenosylcob(III)inamide-GDP + diphosphate [RHEA:22712]
  adenosylcob(III)inamide + GTP = adenosylcob(III)inamide phosphate + GDP + H(+) [RHEA:15765]
  adenosylcob(III)inamide + ATP = adenosylcob(III)inamide phosphate + ADP + H(+) [RHEA:15769]
Step 7 of 7: adenosylcobinamide-GDP ribazoletransferase (EC 2.7.8.26). Genes: cobS (VW29_15835, A0A0F5LK27)
  alpha-ribazole + adenosylcob(III)inamide-GDP = adenosylcob(III)alamin + GMP + H(+) [RHEA:16049]
  alpha-ribazole 5'-phosphate + adenosylcob(III)inamide-GDP = adenosylcob(III)alamin 5'-phosphate + GMP + H(+) [RHEA:23560]

Not placed at a step:
Other members. Genes: cobH (VW29_16330, A0A0F5LDZ1), VW29_16340 (A0A0F5LE19), VW29_16350 (A0A0F5LE95), VW29_16345 (A0A0F5LEH7), VW29_16335 (A0A0F5LGA9), VW29_06535 (A0A0F5LTC6), cobQ (VW29_06550, A0A0F5LTH1), cobD (VW29_06555, A0A0F5LU06)

Pathway: adenosylcobalamin biosynthesis (cofactor biosynthesis) in Devosia limi DSM 17137.
